Polypeptide chain elongation in Hansenula ciferrii

Class: Protein biosynthesis. Proteins placed by automatic annotation (unreviewed entries).

Member. Genes: EFT3 (BN7_5881, K0KXX3)
  ATP + H2O = ADP + phosphate + H(+) [RHEA:13065]
Other members. Genes: GFM1 (BN7_784, K0KGE0)
